Amino acid metabolism > biosynthesis > glutamate family > glutamate-derived amino acids > proline > alternative pathway
Carpinus fangiana, MapMan bin assignment (PLAZA 5.0)

Identifier: 4.1.1.1.4.2
Parent bin: Amino acid metabolism > biosynthesis > glutamate family > glutamate-derived amino acids > proline
Child terms with annotated genes: Amino acid metabolism > biosynthesis > glutamate family > glutamate-derived amino acids > proline > alternative pathway > pyrroline-2-carboxylate reductase (1); Amino acid metabolism > biosynthesis > glutamate family > glutamate-derived amino acids > proline > alternative pathway > ornithine aminotransferase (2)

Amino acid metabolism > biosynthesis > glutamate family > glutamate-derived amino acids > proline > alternative pathway > pyrroline-2-carboxylate reductase (1):
Cfa023445

Amino acid metabolism > biosynthesis > glutamate family > glutamate-derived amino acids > proline > alternative pathway > ornithine aminotransferase (2):
- Cfa027217
- Cfa000923
